A KEGG organism pathway
Organism: Maribacter litopenaei (Prokaryotes > Bacteria > Bacteroidota > Maribacter)
Projected from a reference pathway through KEGG orthologs, so not all of it need apply to this organism.
Only part of this genome's gene assignments is listed here.

[Reactions]
L-Asparagine => L-Asparaginyl-tRNA(Asn). ATP + L-Asparagine + tRNA(Asn) <=> AMP + Diphosphate + L-Asparaginyl-tRNA(Asn) (R03648, EC 6.1.1.22). Catalysed by asparaginyl-tRNA synthetase: asnS (NYZ99_02710).
L-Cysteine => L-Cysteinyl-tRNA(Cys). ATP + L-Cysteine + tRNA(Cys) <=> AMP + Diphosphate + L-Cysteinyl-tRNA(Cys) (R03650, EC 6.1.1.16). Catalysed by cysteinyl-tRNA synthetase: cysS (NYZ99_04530).
L-Methionyl-tRNA + 10-Formyltetrahydrofolate <=> Tetrahydrofolate + N-Formylmethionyl-tRNA (R03940, EC 2.1.2.9). Catalysed by methionyl-tRNA formyltransferase: fmt (NYZ99_08485).

[Other genes on the map]
NYZ99_02090: tRNA-Asp [K14221]
NYZ99_15645: tRNA-Ile [K14227]
NYZ99_13600: tRNA-Trp [K14235]

Name of this pathway: Aminoacyl-tRNA biosynthesis - Maribacter litopenaei
KEGG pathway mlio00970
Class: Genetic Information Processing > Translation
